Organism: Rattus norvegicus
EC: 1.1.1.37
Copies in the complex: 2

Reactions catalysed
Malic acid + NAD <=> Oxalacetic acid + NADH + Hydrogen Ion

Enzyme or complex: Malate dehydrogenase, mitochondrial (Mdh2, UniProt Q6GSM4)